Protoporphyrin-IX biosynthesis in Solibacillus silvestris StLB046

Class: Porphyrin-containing compound metabolism. Proteins placed by automatic annotation (unreviewed entries).

Sub-pathway: 5-aminolevulinate from L-glutamyl-tRNA(Glu)
Step 1 of 2: glutamyl-tRNA reductase (EC 1.2.1.70). Genes: hemA (SSIL_1373, F2F2F8)
  (S)-4-amino-5-oxopentanoate + tRNA(Glu) + NADP(+) = L-glutamyl-tRNA(Glu) + NADPH + H(+) [RHEA:12344]
Step 2 of 2: glutamate-1-semialdehyde 2,1-aminomutase (EC 5.4.3.8). Genes: hemL (SSIL_1378, F2F2G3), hemL (SSIL_0657, F2F9W0)
  (S)-4-amino-5-oxopentanoate = 5-aminolevulinate [RHEA:14265]

Sub-pathway: coproporphyrinogen-III from 5-aminolevulinate
Step 1 of 4: porphobilinogen synthase (EC 4.2.1.24). Genes: SSIL_1377 (F2F2G2)
  2 5-aminolevulinate = porphobilinogen + 2 H2O + H(+) [RHEA:24064]
Step 2 of 4: hydroxymethylbilane synthase (EC 2.5.1.61). Genes: hemC (SSIL_1375, F2F2G0)
  4 porphobilinogen + H2O = hydroxymethylbilane + 4 NH4(+) [RHEA:13185]
Step 3 of 4: uroporphyrinogen-III synthase (EC 4.2.1.75). Genes: SSIL_1376 (F2F2G1)
  hydroxymethylbilane = uroporphyrinogen III + H2O [RHEA:18965]
Step 4 of 4: uroporphyrinogen decarboxylase (EC 4.1.1.37). Genes: hemE (SSIL_0712, F2F025)
  uroporphyrinogen III + 4 H(+) = coproporphyrinogen III + 4 CO2 [RHEA:19865]
